A KEGG organism pathway
Organism: Kineococcus radiotolerans (Prokaryotes > Bacteria > Actinomycetota > Kineococcus)
Projected from a reference pathway through KEGG orthologs, so not all of it need apply to this organism.

Interactions and regulation (reference wiring, genes placed by orthology)
  Krad_1307 [iscS]/Krad_3560 [iscS] activates Krad_1860 [TST]/Krad_3079 [TST].
  Krad_3626 [moaD] binds Krad_1907 [moeZR].
  Krad_3626 [moaD] activates Krad_3630 [MOCS2B].
  Krad_1307 [iscS]/Krad_3560 [iscS] activates Krad_1907 [moeZR].

Genes
  Krad_1307: aminotransferase class V [K04487; EC 2.8.1.7]
  Krad_3560: aminotransferase class V [K04487; EC 2.8.1.7]
  Krad_1860: Rhodanese domain protein [K01011; EC 2.8.1.1, 2.8.1.2]
  Krad_3079: Rhodanese domain protein [K01011; EC 2.8.1.1, 2.8.1.2]
  Krad_1308: tRNA (5-methylaminomethyl-2-thiouridylate)-methyltransferase [K00566; EC 2.8.1.13]
  Krad_3630: molybdopterin biosynthesis MoaE protein [K03635; EC 2.8.1.12]
  Krad_3625: molybdenum cofactor biosynthesis protein [K03639; EC 4.1.99.22]
  Krad_3626: thiamineS protein [K03636]
  Krad_1907: UBA/THIF-type NAD/FAD binding protein [K21147; EC 2.7.7.80, 2.7.7.-, 2.8.1.11, 2.8.1.-]
  Krad_3687: molybdenum cofactor biosynthesis protein [K03637; EC 4.6.1.17]

This pathway is Sulfur relay system - Kineococcus radiotolerans.
KEGG pathway kra04122
Class: Genetic Information Processing > Folding, sorting and degradation
